Ethylene biosynthesis and signaling

Organism: Aegilops tauschii
Source: Plant Reactome R-ATA-5225808

Inferred computationally, by protein orthology, from the curated rice pathway; names of forms and residue numbers follow that pathway's proteins.

Parent pathway: Hormone signaling, transport, and metabolism
Sub-pathways:
- Ethylene biosynthesis from methionine
- Ethylene mediated signaling

Genes (sub-pathways included) (9): AET3Gv20448900, AET6Gv20428400, LOC109731770, LOC109742142, LOC109754988, LOC109764583, LOC109766279, LOC109774526, LOC109776609